Pyridoxine 5'-phosphate biosynthesis in Sphingobium scionense

Class: Cofactor biosynthesis. Proteins placed by automatic annotation (unreviewed entries).

Sub-pathway: pyridoxine 5'-phosphate from D-erythrose 4-phosphate
Step 4 of 5: 4-hydroxythreonine-4-phosphate dehydrogenase (EC 1.1.1.262). Genes: pdxA (GGQ90_003060, A0A7W6LRR9)
  4-(phosphooxy)-L-threonine + NAD(+) = 3-amino-2-oxopropyl phosphate + CO2 + NADH [RHEA:32275]
Step 5 of 5: pyridoxine 5'-phosphate synthase (EC 2.6.99.2). Genes: pdxJ (GGQ90_002213, A0A7W6LQ30)
  3-amino-2-oxopropyl phosphate + 1-deoxy-D-xylulose 5-phosphate = pyridoxine 5'-phosphate + phosphate + 2 H2O + H(+) [RHEA:15265]
